Aminoacyl-tRNA synthetases in Schaalia meyeri W712

Genome GCF_001262055.1 (Actinomycetota); 20 of 26 orthologous groups present.

- AlaS, Alanyl-tRNA synthetase (COG0013; EC 6.1.1.7): ADJ76_RS02835 (WP_050694702.1, 901 aa)
- ArgS, Arginyl-tRNA synthetase (COG0018; EC 6.1.1.19): ADJ76_RS04965 (WP_050695047.1, 559 aa)
- AspS, Aspartyl-tRNA synthetase (COG0173; EC 6.1.1.12): ADJ76_RS02805 (WP_173546187.1, 597 aa)
- CysS, Cysteinyl-tRNA synthetase (COG0215; EC 6.1.1.16): ADJ76_RS06685 (WP_050695332.1, 483 aa)
- GatA, Asp-tRNAAsn/Glu-tRNAGln amidotransferase A subunit or related amidase (COG0154; EC 6.3.5.7): ADJ76_RS01790 (WP_050694539.1, 501 aa)
- GatB, Asp-tRNAAsn/Glu-tRNAGln amidotransferase B subunit (COG0064): ADJ76_RS01795 (WP_050694540.1, 498 aa)
- GatC, Asp-tRNAAsn/Glu-tRNAGln amidotransferase C subunit (COG0721): ADJ76_RS01785 (WP_050694538.1, 98 aa)
- GRS1, Glycyl-tRNA synthetase (COG0423; EC 6.1.1.14): ADJ76_RS04710 (WP_050695004.1, 462 aa)
- HisS, Histidyl-tRNA synthetase (COG0124; EC 6.1.1.21): ADJ76_RS02780 (WP_050694694.1, 450 aa)
- IleS, Isoleucyl-tRNA synthetase (COG0060; EC 6.1.1.5): ADJ76_RS02395 (WP_050694629.1, 1093 aa)
- LeuS, Leucyl-tRNA synthetase (COG0495; EC 6.1.1.4): ADJ76_RS04035 (WP_050694895.1, 972 aa)
- MetG, Methionyl-tRNA synthetase (COG0143; EC 6.1.1.10): ADJ76_RS05825 (WP_050695187.1, 613 aa)
- PheS, Phenylalanyl-tRNA synthetase alpha subunit (COG0016; EC 6.1.1.20): ADJ76_RS03575 (WP_050694822.1, 361 aa)
- PheT, Phenylalanyl-tRNA synthetase beta subunit (COG0072; EC 6.1.1.20): ADJ76_RS03570 (WP_050694821.1, 882 aa)
- ProS, Prolyl-tRNA synthetase (COG0442; EC 6.1.1.15): ADJ76_RS03660 (WP_050694836.1, 602 aa)
- SerS, Seryl-tRNA synthetase (COG0172; EC 6.1.1.11): ADJ76_RS08140 (WP_050695577.1, 424 aa)
- TrpS, Tryptophanyl-tRNA synthetase (COG0180; EC 6.1.1.2): ADJ76_RS04105 (WP_050694906.1, 366 aa)
- TyrS, Tyrosyl-tRNA synthetase (COG0162; EC 6.1.1.1): ADJ76_RS03540 (WP_050694815.1, 420 aa)
- ThrS, Threonyl-tRNA synthetase (COG0441; EC 6.1.1.3): ADJ76_RS02615 (WP_050694665.1, 665 aa)
- ValS, Valyl-tRNA synthetase (COG0525; EC 6.1.1.9): ADJ76_RS04405 (WP_050694959.1, 903 aa)
Not found in this genome: AsnS (COG0017), GlyS (COG0751), GlyQ (COG0752), LysU (COG1190), LysS (COG1384), SepRS (COG2024)
